Pathway: Lysine biosynthesis - Acidilobus sp. 7A
KEGG pathway acia00300
Organism: Acidilobus sp. 7A (Prokaryotes > Archaea > Thermoproteota > Acidilobus)
Genes are placed on KEGG's reference pathway by orthology. The organism may not use every step.
Class: Metabolism > Amino acid metabolism

[Reactions]
- 2-Oxoadipate <=> L-2-Aminoadipate. L-2-Aminoadipate + 2-Oxoglutarate <=> 2-Oxoadipate + L-Glutamate (R01939, EC 2.6.1.39). Catalysed by 2-aminoadipate transaminase: SE86_02650.
- N-Succinyl-LL-2,6-diaminoheptanedioate => LL-2,6-Diaminoheptanedioate. N-Succinyl-LL-2,6-diaminoheptanedioate + H2O <=> Succinate + LL-2,6-Diaminoheptanedioate (R02734, EC 3.5.1.18). Catalysed by succinyl-diaminopimelate desuccinylase: SE86_04935, SE86_05350.
